ADP-L-glycero-beta-D-manno-heptose biosynthesis in Kingella negevensis

Class: Nucleotide-sugar biosynthesis. Proteins placed by automatic annotation (unreviewed entries).

Sub-pathway: ADP-L-glycero-beta-D-manno-heptose from D-glycero-beta-D-manno-heptose 7-phosphate
Step 4 of 4: ADP-glyceromanno-heptose 6-epimerase (EC 5.1.3.20). Genes: hldD (KEBURONENSIS_00357, A0A238HI81)
  ADP-D-glycero-beta-D-manno-heptose = ADP-L-glycero-beta-D-manno-heptose [RHEA:17577]
